AGORA2 Lachnospiraceae nov ERR2221097: Galactose metabolism
Organism: Lachnospiraceae nov ERR2221097
5 reactions and 7 genes.
Reactions are grouped by the subsystem they have in other AGORA2 strains.

1. Galactitol-1-phosphate dehydrogenase, EC 1.1.1.251
   Galactitol 1-phosphate + Nicotinamide adenine dinucleotide <=> proton + Nicotinamide adenine dinucleotide - reduced + D-Tagatose 6-phosphate  (cytoplasm)
   Genes: ERR2221097.contigs.RAST.CDS.1534

2. b-galactosidase, EC 3.2.1.23
   Water + Lactose => D-Galactose + D-glucose  (cytoplasm)
   Genes: ERR2221097.contigs.RAST.CDS.2168

3. Galactokinase, EC 2.7.1.6
   ATP + D-Galactose => ADP + D-galactopyranose 1-phosphate + proton  (cytoplasm)
   Genes: ERR2221097.contigs.RAST.CDS.663

4. Galactose-1-Phosphate Uridylyltransferase, EC 2.7.7.10, 2.7.7.64
   D-galactopyranose 1-phosphate + proton + UTP <=> Diphosphate + UDP-D-galactose(2-)  (cytoplasm)
   Genes: ERR2221097.contigs.RAST.CDS.662

5. UDPglucose 4-Epimerase, EC 5.1.3.2
   UDPglucose <=> UDP-D-galactose(2-)  (cytoplasm)
   Genes: ERR2221097.contigs.RAST.CDS.1901 or ERR2221097.contigs.RAST.CDS.1921 or ERR2221097.contigs.RAST.CDS.29

Genes: ERR2221097.contigs.RAST.CDS.663, ERR2221097.contigs.RAST.CDS.662, ERR2221097.contigs.RAST.CDS.1534, ERR2221097.contigs.RAST.CDS.2168, ERR2221097.contigs.RAST.CDS.1901, ERR2221097.contigs.RAST.CDS.1921, ERR2221097.contigs.RAST.CDS.29